A KEGG organism pathway
Organism: Leptospira interrogans serovar Copenhageni (Prokaryotes > Bacteria > Spirochaetota > Leptospira)
Projected from a reference pathway through KEGG orthologs, so not all of it need apply to this organism.

Reactions
- Acrylamide => Acrylic acid. Acrylic acid + Ammonia <=> Acrylamide + H2O (R05551, EC 3.5.1.4). Catalysed by amidase: nylA (LIC_12392).
- 2-Phenylacetamide => Phenylacetic acid. 2-Phenylacetamide + H2O <=> Phenylacetic acid + Ammonia (R02540, EC 3.5.1.4). Catalysed by amidase: nylA.

This pathway is Styrene degradation - Leptospira interrogans serovar Copenhageni.
KEGG pathway lic00643
Class: Metabolism > Xenobiotics biodegradation and metabolism
